Phospholipid metabolism in Fructobacillus ficulneus

Class: Lipid metabolism. Proteins placed by automatic annotation (unreviewed entries).

Member: acyl phosphate:glycerol-3-phosphate acyltransferase (EC 2.3.1.275). Genes: plsY (FFIC_282150, A0A0K8MIC2)
  an acyl phosphate + sn-glycerol 3-phosphate = a 1-acyl-sn-glycero-3-phosphate + phosphate [RHEA:34075]
Member: phosphate acyltransferase (EC 2.3.1.274). Genes: plsX (FFIC_231330, A0A0K8MGF9)
  a fatty acyl-[ACP] + phosphate = an acyl phosphate + holo-[ACP] [RHEA:42292]
